# Phenylalanine, tyrosine and tryptophan biosynthesis - Brevibacterium sp. CS2
KEGG pathway bri00400
Organism: Brevibacterium sp. CS2 (Prokaryotes > Bacteria > Actinomycetota > Brevibacterium)
Projected from a reference pathway through KEGG orthologs, so not all of it need apply to this organism.
Class: Metabolism > Amino acid metabolism

[Tryptophan biosynthesis, chorismate => tryptophan (module M00023, partly present)]
(1) Chorismate => Anthranilate. Chorismate + Ammonia <=> Anthranilate + Pyruvate + H2O (R00985, EC 4.1.3.27). Catalysed by anthranilate synthase component I: FDF13_11695. Alternatively: Chorismate + L-Glutamine <=> Anthranilate + Pyruvate + L-Glutamate (R00986, EC 4.1.3.27). Catalysed by anthranilate synthase component I: FDF13_11695.
(2) Anthranilate <=> N-(5-Phospho-D-ribosyl)anthranilate. N-(5-Phospho-D-ribosyl)anthranilate + Diphosphate <=> Anthranilate + 5-Phospho-alpha-D-ribose 1-diphosphate (R01073, EC 2.4.2.18). Catalysed by anthranilate phosphoribosyltransferase: trpD (FDF13_10885).
(3) N-(5-Phospho-D-ribosyl)anthranilate <=> 1-(2-Carboxyphenylamino)-1-deoxy-D-ribulose 5-phosphate (R03509, EC 5.3.1.24). Catalysed by phosphoribosyl isomerase A: priA (FDF13_13325).
(4) 1-(2-Carboxyphenylamino)-1-deoxy-D-ribulose 5-phosphate <=> Indoleglycerol phosphate. 1-(2-Carboxyphenylamino)-1-deoxy-D-ribulose 5-phosphate <=> Indoleglycerol phosphate + CO2 + H2O (R03508, EC 4.1.1.48). Catalysed by indole-3-glycerol phosphate synthase: trpC (FDF13_11680).
(5) Indoleglycerol phosphate <=> L-Tryptophan. L-Serine + Indoleglycerol phosphate <=> L-Tryptophan + D-Glyceraldehyde 3-phosphate + H2O (R02722, EC 4.2.1.20). Catalysed by tryptophan synthase alpha chain: FDF13_11670; tryptophan synthase beta chain: trpB (FDF13_11675).

[Shikimate pathway, phosphoenolpyruvate + erythrose-4P => chorismate (module M00022, partly present)]
(1) Phosphoenolpyruvate + D-Erythrose 4-phosphate => 2-Dehydro-3-deoxy-D-arabino-heptonate 7-phosphate. Phosphoenolpyruvate + D-Erythrose 4-phosphate + H2O <=> 2-Dehydro-3-deoxy-D-arabino-heptonate 7-phosphate + Orthophosphate (R01826, EC 2.5.1.54). Catalysed by 3-deoxy-7-phosphoheptulonate synthase: FDF13_12730.
(2) 2-Dehydro-3-deoxy-D-arabino-heptonate 7-phosphate => 3-Dehydroquinate. 2-Dehydro-3-deoxy-D-arabino-heptonate 7-phosphate <=> 3-Dehydroquinate + Orthophosphate (R03083, EC 4.2.3.4). Catalysed by 3-dehydroquinate synthase: FDF13_11845.
(3) 3-Dehydroquinate <=> 3-Dehydroshikimate. 3-Dehydroquinate <=> 3-Dehydroshikimate + H2O (R03084, EC 4.2.1.10). Catalysed by 3-dehydroquinate dehydratase I: aroD (FDF13_04610).
(4) 3-Dehydroshikimate <=> Shikimate. Reaction R02413. No gene is listed for this step.
(5) Shikimate => Shikimate 3-phosphate. Reaction R02412. No gene is listed for this step.
(6) Shikimate 3-phosphate <=> 5-O-(1-Carboxyvinyl)-3-phosphoshikimate. Phosphoenolpyruvate + Shikimate 3-phosphate <=> Orthophosphate + 5-O-(1-Carboxyvinyl)-3-phosphoshikimate (R03460, EC 2.5.1.19). Catalysed by 3-phosphoshikimate 1-carboxyvinyltransferase: aroA (FDF13_09275).
(7) 5-O-(1-Carboxyvinyl)-3-phosphoshikimate => Chorismate. 5-O-(1-Carboxyvinyl)-3-phosphoshikimate <=> Chorismate + Orthophosphate (R01714, EC 4.2.3.5). Catalysed by chorismate synthase: aroC (FDF13_11855).

[Phenylalanine biosynthesis, chorismate => phenylpyruvate => phenylalanine (module M00024, partly present)]
(1) Chorismate <=> Prephenate (R01715, EC 5.4.99.5). Catalysed by chorismate mutase: FDF13_09690.
(2) Prephenate => Phenylpyruvate. Prephenate <=> Phenylpyruvate + H2O + CO2 (R01373, EC 4.2.1.51). Catalysed by prephenate dehydratase: pheA (FDF13_05085).
(3) Phenylpyruvate <=> L-Phenylalanine. L-Phenylalanine + 2-Oxoglutarate <=> Phenylpyruvate + L-Glutamate (R00694, EC 2.6.1.9). Catalysed by histidinol-phosphate aminotransferase: hisC (FDF13_01485), FDF13_13340.

[Tyrosine biosynthesis, chorismate => HPP => tyrosine (module M00025, partly present)]
(1) Chorismate <=> Prephenate. Reaction R01715 (FDF13_09690), as in step 1 of module M00024.
(2) Prephenate <=> 3-(4-Hydroxyphenyl)pyruvate. Prephenate + NAD+ <=> 3-(4-Hydroxyphenyl)pyruvate + CO2 + NADH + H+ (R01728, EC 1.3.1.12). Catalysed by prephenate dehydrogenase: FDF13_12970.
(3) 3-(4-Hydroxyphenyl)pyruvate <=> L-Tyrosine. L-Tyrosine + 2-Oxoglutarate <=> 3-(4-Hydroxyphenyl)pyruvate + L-Glutamate (R00734, EC 2.6.1.9). Catalysed by histidinol-phosphate aminotransferase: hisC, FDF13_13340.

[Further reactions]
* L-Arogenate => L-Phenylalanine. L-Arogenate <=> L-Phenylalanine + H2O + CO2 (R00691, EC 4.2.1.51). Catalysed by prephenate dehydratase: pheA.
* Indoleglycerol phosphate <=> Indole. Indoleglycerol phosphate <=> Indole + D-Glyceraldehyde 3-phosphate (R02340, EC 4.2.1.20). Catalysed by tryptophan synthase alpha chain: FDF13_11670; tryptophan synthase beta chain: trpB.
* Indole => L-Tryptophan. L-Serine + Indole <=> L-Tryptophan + H2O (R00674, EC 4.2.1.20). Catalysed by tryptophan synthase alpha chain: FDF13_11670; tryptophan synthase beta chain: trpB.

[Compounds on the reference map, across all species]
Phosphoenolpyruvate; L-Tryptophan; L-Phenylalanine; L-Tyrosine; Anthranilate; 5-Phospho-alpha-D-ribose 1-diphosphate; Phenylpyruvate; 3,4-Dihydroxybenzoate; Chorismate; Prephenate; D-Erythrose 4-phosphate; Quinate; D-Fructose 1,6-bisphosphate; L-Aspartate 4-semialdehyde; Indole; Shikimate; 3-Hydroxybenzoate; L-Arogenate; 3-Dehydroquinate; D-Fructose 1-phosphate; 3-(4-Hydroxyphenyl)pyruvate; 5-O-(1-Carboxyvinyl)-3-phosphoshikimate; 1-(2-Carboxyphenylamino)-1-deoxy-D-ribulose 5-phosphate; 3-Dehydroshikimate; Shikimate 3-phosphate; Indoleglycerol phosphate; N-(5-Phospho-D-ribosyl)anthranilate; 2-Dehydro-3-deoxy-D-arabino-heptonate 7-phosphate; 6-Deoxy-5-ketofructose 1-phosphate; 2-Amino-3,7-dideoxy-D-threo-hept-6-ulosonic acid; L-Homophenylalanine; 2-Oxo-4-phenylbutyric acid; 2-Benzylmalic acid; 3-Benzylmalic acid; (4R,5R)-4,5-Dihydroxycyclohexa-1(6),2-diene-1-carboxylate

[Related pathways]
* Glycolysis / Gluconeogenesis; Pentose phosphate pathway; Ubiquinone and other terpenoid-quinone biosynthesis; Tyrosine metabolism; Phenylalanine metabolism; Benzoate degradation; Tryptophan metabolism; Carbon fixation by Calvin cycle; Folate biosynthesis
